Organism: Paramecium tetraurelia. Proteins placed by automatic annotation (unreviewed entries).

Sub-pathway: acetoacetate and fumarate from L-phenylalanine
Step 6 of 6: fumarylacetoacetase (EC 3.7.1.2). Genes: GSPATT00029655001 (A0BKF7), GSPATT00022695001 (A0E2K6)
  4-fumarylacetoacetate + H2O = acetoacetate + fumarate + H(+) [RHEA:10244]

Not placed at a step:
Other members. Genes: GSPATT00008167001 (A0CLF2), GSPATT00011843001 (A0CZQ3)

Pathway: L-phenylalanine degradation (amino-acid degradation) in Paramecium tetraurelia.
